Organism: Bacillus benzoevorans. Proteins placed by automatic annotation (unreviewed entries).

Sub-pathway: (R)-pantoate from 3-methyl-2-oxobutanoate
Step 1 of 2: 3-methyl-2-oxobutanoate hydroxymethyltransferase (EC 2.1.2.11). Genes: panB (HNR53_001285, A0A7X0HQ47)
  (6R)-5,10-methylene-5,6,7,8-tetrahydrofolate + 3-methyl-2-oxobutanoate + H2O = 2-dehydropantoate + (6S)-5,6,7,8-tetrahydrofolate [RHEA:11824]
Step 2 of 2: 2-dehydropantoate 2-reductase (EC 1.1.1.169). Genes: HNR53_000321 (A0A7X0HN45), HNR53_000706 (A0A7X0HNL4), HNR53_002855 (A0A7X0HST1)
  (R)-pantoate + NADP(+) = 2-dehydropantoate + NADPH + H(+) [RHEA:16233]

Sub-pathway: beta-alanine from L-aspartate
Step 1 of 1: aspartate 1-decarboxylase (EC 4.1.1.11). Genes: panD (HNR53_001283, A0A7X0LVV2)
  L-aspartate + H(+) = beta-alanine + CO2 [RHEA:19497]

Sub-pathway: (R)-pantothenate from (R)-pantoate and beta-alanine
Step 1 of 1: pantoate--beta-alanine ligase (AMP-forming) (EC 6.3.2.1). Genes: panC (HNR53_001284, A0A7X0HPM9)
  (R)-pantoate + beta-alanine + ATP = (R)-pantothenate + AMP + diphosphate + H(+) [RHEA:10912]

Pathway: (R)-pantothenate biosynthesis (cofactor biosynthesis) in Bacillus benzoevorans.
